Organism: Oryza alta
Source: MapMan bin assignment (PLAZA 5.0)

Sn-glycerol-3-phosphate acyltransferase (2):
GWHGAZTO006028, GWHGAZTO084042

Sn-glycerol-3-phosphate acyltransferase (2):
GWHGAZTO035191, GWHGAZTO084120

MapMan bin: Cell wall organisation > cutin and suberin > cuticular lipid formation > monoacylglyceryl ester monomer biosynthesis
Identifier: 21.9.1.5
Parent bin: Cell wall organisation > cutin and suberin > cuticular lipid formation
Child terms with annotated genes: Cell wall organisation > cutin and suberin > cuticular lipid formation > monoacylglyceryl ester monomer biosynthesis > cutin sn-glycerol-3-phosphate acyltransferase (2); Cell wall organisation > cutin and suberin > cuticular lipid formation > monoacylglyceryl ester monomer biosynthesis > suberin sn-glycerol-3-phosphate acyltransferase (2)
